# Porphyrin metabolism - Actomonas aquatica
KEGG pathway aaqw00860
Organism: Actomonas aquatica (Prokaryotes > Bacteria > Verrucomicrobiota > Actomonas)
Projected from a reference pathway through KEGG orthologs, so not all of it need apply to this organism.
Only part of this genome's gene assignments is listed here.
Class: Metabolism > Metabolism of cofactors and vitamins

[Heme biosynthesis, plants and bacteria, glutamate => heme (module M00121, complete in this genome)]
(1) L-Glutamate => L-Glutamyl-tRNA(Glu). Reaction R05578.
(2) L-Glutamyl-tRNA(Glu) => (S)-4-Amino-5-oxopentanoate. L-Glutamyl-tRNA(Glu) + NADPH + H+ <=> (S)-4-Amino-5-oxopentanoate + tRNA(Glu) + NADP+ (R04109, EC 1.2.1.70). Catalysed by glutamyl-tRNA reductase: hemA (K1X11_007565).
(3) (S)-4-Amino-5-oxopentanoate => 5-Aminolevulinate. Reaction R02272.
(4) 5-Aminolevulinate => Porphobilinogen. 2 5-Aminolevulinate <=> Porphobilinogen + 2 H2O (R00036, EC 4.2.1.24). Catalysed by porphobilinogen synthase: hemB (K1X11_022160).
(5) Porphobilinogen => Hydroxymethylbilane. 4 Porphobilinogen + H2O <=> Hydroxymethylbilane + 4 Ammonia (R00084, EC 2.5.1.61). Catalysed by hydroxymethylbilane synthase: hemC (K1X11_002990).
(6) Hydroxymethylbilane => Uroporphyrinogen III. Hydroxymethylbilane <=> Uroporphyrinogen III + H2O (R03165, EC 4.2.1.75). Catalysed by uroporphyrinogen III methyltransferase / synthase: cobA (K1X11_001095).
(7) Uroporphyrinogen III => Coproporphyrinogen III. Uroporphyrinogen III <=> Coproporphyrinogen III + 4 CO2 (R03197, EC 4.1.1.37). Catalysed by uroporphyrinogen decarboxylase: hemE (K1X11_005515).
(8) Coproporphyrinogen III => Protoporphyrinogen IX. Coproporphyrinogen III + Oxygen <=> Protoporphyrinogen IX + 2 CO2 + 2 H2O (R03220, EC 1.3.3.3). Catalysed by coproporphyrinogen III oxidase: hemF (K1X11_005510). Alternatively: Coproporphyrinogen III + 2 S-Adenosyl-L-methionine <=> Protoporphyrinogen IX + 2 CO2 + 2 L-Methionine + 2 5'-Deoxyadenosine (R06895, EC 1.3.98.3). Catalysed by oxygen-independent coproporphyrinogen III oxidase: hemN (K1X11_018525).
(9) Protoporphyrinogen IX => Protoporphyrin. Protoporphyrinogen IX + 3 Oxygen <=> Protoporphyrin + 3 Hydrogen peroxide (R03222, EC 1.3.3.4). Catalysed by protoporphyrinogen/coproporphyrinogen III oxidase: hemG (K1X11_005520).
(10) Protoporphyrin => Heme. Protoporphyrin + Fe2+ <=> Heme + 2 H+ (R00310, EC 4.98.1.1). Catalysed by protoporphyrin/coproporphyrin ferrochelatase: hemH (K1X11_022050).

[Cobalamin biosynthesis, cobyrinate a,c-diamide => cobalamin (module M00122, complete in this genome)]
(1) Cob(II)yrinate a,c diamide => Adenosyl cobyrinate a,c diamide. 2 ATP + 2 Cob(II)yrinate a,c diamide + [Reduced NADPH---hemoprotein reductase] <=> 2 Triphosphate + 2 Adenosyl cobyrinate a,c diamide + [Oxidized NADPH---hemoprotein reductase] (R12184, EC 2.5.1.17). Catalysed by cob(I)alamin adenosyltransferase: cobO (K1X11_009935).
(2) Adenosyl cobyrinate a,c diamide => Adenosyl cobyrinate hexaamide. Reaction R05225.
(3) Adenosyl cobyrinate hexaamide => Adenosyl cobinamide. ATP + Adenosyl cobyrinate hexaamide + (R)-1-Aminopropan-2-ol <=> ADP + Orthophosphate + Adenosyl cobinamide (R07302, EC 6.3.1.10). Catalysed by adenosylcobinamide-phosphate synthase: cbiB (K1X11_009920).
(4) Adenosyl cobinamide => Adenosyl cobinamide phosphate. Reaction R05221 or R06558.
Alternative to steps 3-4: Adenosyl cobyrinate hexaamide => Adenosyl cobinamide phosphate. Adenosyl cobyrinate hexaamide + D-1-Aminopropan-2-ol O-phosphate + ATP <=> Adenosyl cobinamide phosphate + ADP + Orthophosphate (R06529, EC 6.3.1.10). Catalysed by adenosylcobinamide-phosphate synthase: cbiB.
(5) Adenosyl cobinamide phosphate => Adenosine-GDP-cobinamide. Reaction R05222.
(6) New starting compound: Dimethylbenzimidazole => N1-(5-Phospho-alpha-D-ribosyl)-5,6-dimethylbenzimidazole. Nicotinate D-ribonucleotide + Dimethylbenzimidazole <=> Nicotinate + N1-(5-Phospho-alpha-D-ribosyl)-5,6-dimethylbenzimidazole + H+ (R04148, EC 2.4.2.21). Catalysed by nicotinate-nucleotide--dimethylbenzimidazole phosphoribosyltransferase: cobT (K1X11_009905).
(7) N1-(5-Phospho-alpha-D-ribosyl)-5,6-dimethylbenzimidazole => alpha-Ribazole. Reaction R04594.
(8) Adenosine-GDP-cobinamide + alpha-Ribazole => Cobamide coenzyme. Cobamide coenzyme + GMP <=> Adenosine-GDP-cobinamide + alpha-Ribazole (R05223, EC 2.7.8.26). Catalysed by adenosylcobinamide-GDP ribazoletransferase: cobS (K1X11_009900).

[Heme biosynthesis, bacteria, glutamyl-tRNA => coproporphyrin III => heme (module M00926, partly present)]
(1) L-Glutamyl-tRNA(Glu) => (S)-4-Amino-5-oxopentanoate. Reaction R04109 (hemA), as in step 2 of module M00121.
(2) (S)-4-Amino-5-oxopentanoate => 5-Aminolevulinate. Reaction R02272.
(3) 5-Aminolevulinate => Porphobilinogen. Reaction R00036 (hemB), as in step 4 of module M00121.
(4) Porphobilinogen => Hydroxymethylbilane. Reaction R00084 (hemC), as in step 5 of module M00121.
(5) Hydroxymethylbilane => Uroporphyrinogen III. Reaction R03165 (cobA), as in step 6 of module M00121.
(6) Uroporphyrinogen III => Coproporphyrinogen III. Reaction R03197 (hemE), as in step 7 of module M00121.
(7) Coproporphyrinogen III => Coproporphyrin III. Coproporphyrinogen III + 3 Oxygen <=> Coproporphyrin III + 3 Hydrogen peroxide (R04178, EC 1.3.3.15). Catalysed by protoporphyrinogen/coproporphyrinogen III oxidase: hemG.
(8) Coproporphyrin III => Fe-coproporphyrin III. Fe-coproporphyrin III + 2 H+ <=> Coproporphyrin III + Fe2+ (R11329, EC 4.99.1.9). Catalysed by protoporphyrin/coproporphyrin ferrochelatase: hemH.
(9) Fe-coproporphyrin III => Heme. Reaction R11522.

[Further reactions]
Uroporphyrinogen III => Precorrin 2. 2 S-Adenosyl-L-methionine + Uroporphyrinogen III <=> 2 S-Adenosyl-L-homocysteine + Precorrin 2 (R03194, EC 2.1.1.107). Catalysed by uroporphyrinogen III methyltransferase / synthase: cobA.
Cob(I)yrinate a,c diamide => Adenosyl cobyrinate a,c diamide. Cob(I)yrinate a,c diamide + ATP <=> Adenosyl cobyrinate a,c diamide + Triphosphate (R05220, EC 2.5.1.17). Catalysed by cob(I)alamin adenosyltransferase: cobO.
Uroporphyrinogen I => Coproporphyrinogen I. Uroporphyrinogen I <=> Coproporphyrinogen I + 4 CO2 (R04972, EC 4.1.1.37). Catalysed by uroporphyrinogen decarboxylase: hemE.
Bilirubin beta-diglucuronide => D-Urobilinogen. Bilirubin beta-diglucuronide + 2 H2O + 3 Reduced acceptor <=> D-Urobilinogen + 2 D-Glucuronate + 3 Acceptor (R04979, EC 3.2.1.31). Catalysed by beta-glucuronidase: K1X11_016545.
Heme => Heme O. Heme + H2O + trans,trans-Farnesyl diphosphate <=> Heme O + Diphosphate (R07411, EC 2.5.1.141). Catalysed by heme o synthase: cyoE (K1X11_008495), cyoE (K1X11_017170).
Heme O => Heme A. Heme O + H2O + 2 Acceptor <=> Heme A + 2 Reduced acceptor (R07412, EC 1.17.99.9). Catalysed by heme a synthase: K1X11_008490.
Cob(I)alamin => Cobamide coenzyme. ATP + Cob(I)alamin <=> Triphosphate + Cobamide coenzyme (R01492, EC 2.5.1.17). Catalysed by cob(I)alamin adenosyltransferase: cobO.
L-Threonine O-3-phosphate => D-1-Aminopropan-2-ol O-phosphate. L-Threonine O-3-phosphate <=> D-1-Aminopropan-2-ol O-phosphate + CO2 (R06530, EC 4.1.1.81). Catalysed by threonine-phosphate decarboxylase: K1X11_009925.
Cobinamide => Adenosyl cobinamide. ATP + Cobinamide <=> Triphosphate + Adenosyl cobinamide (R07268, EC 2.5.1.17). Catalysed by cob(I)alamin adenosyltransferase: cobO.

[Modules complete in this genome]
Heme biosynthesis, plants and bacteria, glutamate => heme (M00121)
Cobalamin biosynthesis, cobyrinate a,c-diamide => cobalamin (M00122)
